FMN biosynthesis in Chitinivorax tropicus

Class: Cofactor biosynthesis. Proteins placed by automatic annotation (unreviewed entries).

Sub-pathway: FMN from riboflavin (ATP route)
Step 1 of 1: riboflavin kinase (EC 2.7.1.26); FAD synthase (EC 2.7.7.2). Genes: HNQ59_000196 (A0A840MC87)
  riboflavin + ATP = FMN + ADP + H(+) [RHEA:14357]
  FMN + ATP + H(+) = FAD + diphosphate [RHEA:17237]
